# Pentose phosphate pathway - Pseudomonas marginalis
KEGG pathway pmab00030
Organism: Pseudomonas marginalis (Prokaryotes > Bacteria > other Gammaproteobacteria > Pseudomonas)
Derived from the reference map by orthology, which does not show that the pathway is active here.
Only part of this genome's gene assignments is listed here.
Class: Metabolism > Carbohydrate metabolism

## Pentose phosphate pathway, oxidative phase, glucose-6P => ribulose-5P (module M00006, complete in this genome)
1) beta-D-Glucose 6-phosphate => D-Glucono-1,5-lactone 6-phosphate. beta-D-Glucose 6-phosphate + NADP+ <=> D-Glucono-1,5-lactone 6-phosphate + NADPH + H+ (R02736, EC 1.1.1.363, 1.1.1.49). Catalysed by glucose-6-phosphate 1-dehydrogenase: zwf (U0037_13480), zwf (U0037_24235). Alternatively: beta-D-Glucose 6-phosphate + NAD+ <=> D-Glucono-1,5-lactone 6-phosphate + NADH + H+ (R10907, EC 1.1.1.363). Catalysed by glucose-6-phosphate 1-dehydrogenase: zwf.
2) D-Glucono-1,5-lactone 6-phosphate => 6-Phospho-D-gluconate. D-Glucono-1,5-lactone 6-phosphate + H2O <=> 6-Phospho-D-gluconate (R02035, EC 3.1.1.31). Catalysed by 6-phosphogluconolactonase: pgl (U0037_24230).
3) 6-Phospho-D-gluconate => D-Ribulose 5-phosphate. 6-Phospho-D-gluconate + NADP+ <=> D-Ribulose 5-phosphate + CO2 + NADPH + H+ (R01528, EC 1.1.1.44). Catalysed by 6-phosphogluconate dehydrogenase: gnd (U0037_13475). Alternatively: 6-Phospho-D-gluconate + NAD+ <=> D-Ribulose 5-phosphate + CO2 + NADH + H+ (R10221, EC 1.1.1.343). Catalysed by 6-phosphogluconate dehydrogenase: gnd.

## Entner-Doudoroff pathway, glucose-6P => glyceraldehyde-3P + pyruvate (module M00008, complete in this genome)
1) beta-D-Glucose 6-phosphate => D-Glucono-1,5-lactone 6-phosphate. Reaction R02736 (zwf), as in step 1 of module M00006.
2) D-Glucono-1,5-lactone 6-phosphate => 6-Phospho-D-gluconate. Reaction R02035 (pgl), as in step 2 of module M00006.
3) 6-Phospho-D-gluconate => 2-Dehydro-3-deoxy-6-phospho-D-gluconate. 6-Phospho-D-gluconate <=> 2-Dehydro-3-deoxy-6-phospho-D-gluconate + H2O (R02036, EC 4.2.1.12). Catalysed by phosphogluconate dehydratase: edd (U0037_24845).
4) 2-Dehydro-3-deoxy-6-phospho-D-gluconate <=> D-Glyceraldehyde 3-phosphate + Pyruvate (R05605, EC 4.1.2.14). Catalysed by 2-dehydro-3-deoxyphosphogluconate aldolase / (4S)-4-hydroxy-2-oxoglutarate aldolase: U0037_24225.

## Pentose phosphate pathway, non-oxidative phase, fructose-6P => ribose-5P (module M00007, complete in this genome)
1) D-Fructose 6-phosphate + D-Glyceraldehyde 3-phosphate <=> D-Erythrose 4-phosphate + D-Xylulose 5-phosphate. Reaction R01067.
2) D-Erythrose 4-phosphate + D-Fructose 6-phosphate <=> Sedoheptulose 7-phosphate + D-Glyceraldehyde 3-phosphate. Sedoheptulose 7-phosphate + D-Glyceraldehyde 3-phosphate <=> D-Erythrose 4-phosphate + D-Fructose 6-phosphate (R08575, EC 2.2.1.2). Catalysed by transaldolase: tal (U0037_07905), tal (U0037_18640).
3) Sedoheptulose 7-phosphate + D-Glyceraldehyde 3-phosphate <=> D-Ribose 5-phosphate + D-Xylulose 5-phosphate. Reaction R01641.
4) D-Xylulose 5-phosphate <=> D-Ribulose 5-phosphate. D-Ribulose 5-phosphate <=> D-Xylulose 5-phosphate (R01529, EC 5.1.3.1). Catalysed by ribulose-phosphate 3-epimerase: rpe (U0037_27965).
5) D-Ribulose 5-phosphate <=> D-Ribose 5-phosphate. D-Ribose 5-phosphate <=> D-Ribulose 5-phosphate (R01056, EC 5.3.1.6). Catalysed by ribose 5-phosphate isomerase A: rpiA (U0037_29260).

## Pentose phosphate pathway (Pentose phosphate cycle) (module M00004, partly present)
1) beta-D-Glucose 6-phosphate => D-Glucono-1,5-lactone 6-phosphate. Reaction R02736 (zwf), as in step 1 of module M00006. Alternatively: Reaction R10907 (zwf), as in step 1 of module M00006.
2) D-Glucono-1,5-lactone 6-phosphate => 6-Phospho-D-gluconate. Reaction R02035 (pgl), as in step 2 of module M00006.
3) 6-Phospho-D-gluconate => D-Ribulose 5-phosphate. Reaction R01528 (gnd), as in step 3 of module M00006. Alternatively: Reaction R10221 (gnd), as in step 3 of module M00006.
4) D-Ribulose 5-phosphate <=> D-Xylulose 5-phosphate. Reaction R01529 (rpe), as in step 4 of module M00007.
5) From the product of step 3: D-Ribulose 5-phosphate <=> D-Ribose 5-phosphate. Reaction R01056 (rpiA), as in step 5 of module M00007.
6) D-Ribose 5-phosphate + D-Xylulose 5-phosphate <=> Sedoheptulose 7-phosphate + D-Glyceraldehyde 3-phosphate. Reaction R01641.
7) Sedoheptulose 7-phosphate + D-Glyceraldehyde 3-phosphate <=> D-Erythrose 4-phosphate + D-Fructose 6-phosphate. Reaction R08575 (tal), as in step 2 of module M00007.
8) D-Erythrose 4-phosphate + D-Xylulose 5-phosphate <=> D-Fructose 6-phosphate + D-Glyceraldehyde 3-phosphate. Reaction R01067.
9) D-Fructose 6-phosphate <=> alpha-D-Glucose 6-phosphate. alpha-D-Glucose 6-phosphate <=> D-Fructose 6-phosphate (R13199, EC 5.3.1.9). Catalysed by glucose-6-phosphate isomerase: pgi (U0037_26305).
10) alpha-D-Glucose 6-phosphate <=> beta-D-Glucose 6-phosphate (R02739, EC 5.3.1.9). Catalysed by glucose-6-phosphate isomerase: pgi.

## Further reactions
* D-Fructose 1,6-bisphosphate <=> D-Glyceraldehyde 3-phosphate. D-Fructose 1,6-bisphosphate <=> Glycerone phosphate + D-Glyceraldehyde 3-phosphate (R01068, EC 4.1.2.13). Catalysed by fructose-bisphosphate aldolase, class II: fba (U0037_28660).
* alpha-D-Glucose 6-phosphate <=> beta-D-Fructose 6-phosphate (R02740, EC 5.3.1.9). Catalysed by glucose-6-phosphate isomerase: pgi.
* D-Ribose <=> D-Ribose 5-phosphate. ATP + D-Ribose <=> ADP + D-Ribose 5-phosphate (R01051, EC 2.7.1.15). Catalysed by ribokinase: rbsK (U0037_20810).
* alpha-D-Ribose 1-phosphate <=> D-Ribose 5-phosphate (R01057, EC 5.4.2.2). Catalysed by phosphoglucomutase: pgm (U0037_15790).
* beta-D-Glucose <=> D-Glucono-1,5-lactone. beta-D-Glucose + NAD+ <=> D-Glucono-1,5-lactone + NADH + H+ (R01520, EC 1.1.1.47). Catalysed by glucose 1-dehydrogenase: U0037_10500.
* beta-D-Glucose <=> D-Glucono-1,5-lactone. beta-D-Glucose + NADP+ <=> D-Glucono-1,5-lactone + NADPH + H+ (R01521, EC 1.1.1.47). Catalysed by glucose 1-dehydrogenase: U0037_10500.
* Deoxyribose <=> 2-Deoxy-D-ribose 5-phosphate. 2-Deoxy-D-ribose 5-phosphate + ADP <=> Deoxyribose + ATP (R02750, EC 2.7.1.15). Catalysed by ribokinase: rbsK.
* D-Ribose 1,5-bisphosphate => 5-Phospho-alpha-D-ribose 1-diphosphate. D-Ribose 1,5-bisphosphate + ATP <=> 5-Phospho-alpha-D-ribose 1-diphosphate + ADP (R06836, EC 2.7.4.23). Catalysed by ribose 1,5-bisphosphokinase: phnN (U0037_08935).

## Modules complete in this genome
* Pentose phosphate pathway, oxidative phase, glucose-6P => ribulose-5P (M00006)
* Pentose phosphate pathway, non-oxidative phase, fructose-6P => ribose-5P (M00007)
* Entner-Doudoroff pathway, glucose-6P => glyceraldehyde-3P + pyruvate (M00008)
